Organism: Mesorhizobium metallidurans STM 2683. Proteins placed by automatic annotation (unreviewed entries).

Sub-pathway: D-alanine from L-alanine
Step 1 of 1: alanine racemase (EC 5.1.1.1). Genes: dadB (MESS2_1370037, M5EKL2)
  L-alanine = D-alanine [RHEA:20249]

Pathway: D-alanine biosynthesis (amino-acid biosynthesis) in Mesorhizobium metallidurans STM 2683.
